LPS lipid A biosynthesis in Nocardiopsis mwathae

Class: Bacterial outer membrane biogenesis. Proteins placed by automatic annotation (unreviewed entries).

Member: UDP-N-acetylglucosamine diphosphorylase (EC 2.7.7.23); glucosamine-1-phosphate N-acetyltransferase (EC 2.3.1.157). Genes: glmU (HNR23_003574, A0A7W9YJV3)
  N-acetyl-alpha-D-glucosamine 1-phosphate + UTP + H(+) = UDP-N-acetyl-alpha-D-glucosamine + diphosphate [RHEA:13509]
  alpha-D-glucosamine 1-phosphate + acetyl-CoA = N-acetyl-alpha-D-glucosamine 1-phosphate + CoA + H(+) [RHEA:13725]
